Escherichia coli K71-77
=======================

Carbohydrate-active enzymes of this genome, by CAZy family (locus or protein name [GenBank protein]).
Taxonomy ID: 562
Lineage: cellular organisms; Bacteria; Pseudomonadati; Pseudomonadota; Gammaproteobacteria; Enterobacterales; Enterobacteriaceae; Escherichia
Glycoside Hydrolases (GH) in 49 proteins; GlycosylTransferases (GT) in 46 proteins; Carbohydrate Esterases (CE) in 6 proteins; Carbohydrate-Binding Modules (CBM) in 9 proteins

GH1
  FHY70_24925 (fragment) [QDA50370.1]
  FHY70_17420 [QDA49022.1]
  FHY70_12805 [QDA48186.1]
  FHY70_18470 [QDA49206.1]
GH2
  FHY70_24480 (UidA) [QDA50298.1]
  FHY70_16495 (EbgA) [QDA48858.1]
  FHY70_06910 [QDA47154.1]
GH3
  FHY70_21510 (BglX) [QDA49761.1]
  FHY70_02890 (NagZ) [QDA46431.1]
GH4
  FHY70_23880 [QDA50187.1]
  FHY70_10545 (MelA) [QDA47790.1]
  FHY70_13010 (fragment) [QDA48222.1]
GH8
  FHY70_14105 (BcsZ) [QDA48413.1]
GH13
  FHY70_22940 (AmyA) [QDA50012.1]
  FHY70_01835 [QDA46249.1]
  FHY70_09395 (TreC) [QDA47585.1]
  FHY70_13855 (MalS) [QDA48370.1]
GH23
  FHY70_17080 (MltC) [QDA50657.1]
  FHY70_02465 (EmtA) [QDA46356.1]
  FHY70_19135 (MltF) [QDA49320.1]
  FHY70_08500 (SltY) [QDA47433.1]
GH23+CBM50+CBM50
  FHY70_07400 (MltD) [QDA47239.1]
GH24
  FHY70_20290 [QDA49532.1]
  FHY70_04720 [QDA46771.1]
GH31
  FHY70_12015 (YihQ) [QDA48049.1]
  FHY70_13395 (YicI) [QDA48283.1]
GH32
  FHY70_20090 [QDA49496.1]
GH37
  FHY70_14165 (TreF) [QDA48425.1]
  FHY70_02445 [QDA46352.1]
GH38
  FHY70_05115 (MngB) [QDA46835.1]
GH63
  FHY70_16475 [QDA48854.1]
GH65
  FHY70_01800 (YcjT) [QDA46242.1]
GH73
  FHY70_03015 (FlgJ) [QDA46456.1]
GH77
  FHY70_14820 (MalQ) [QDA48545.1]
GH102
  FHY70_17965 (MltA) [QDA49112.1]
GH103
  FHY70_18545 (MltB) [QDA49221.1]
GH186
  FHY70_03175 (MdoG) [QDA50544.1]
  FHY70_25495 [QDA50473.1]
GHnc
  FHY70_13860 [QDA48371.1]
  FHY70_00650 [QDA46040.1]
  FHY70_17740 [QDA49074.1]
  FHY70_01295 [QDA46146.1]
  FHY70_22355 [QDA49912.1]
  FHY70_02940 (YceG) [QDA46441.1]
GT1
  FHY70_21990 (fragment) [QDA49848.1]
  FHY70_21985 (fragment) [QDA49847.1]
GT2
  FHY70_03295 (PgaC) [QDA46507.1]
  FHY70_21875 (WcaA) [QDA49826.1]
  FHY70_13565 [QDA48316.1]
  FHY70_13600 (WaaH) [QDA48323.1]
  FHY70_03170 (MdoH) [QDA46486.1]
  FHY70_06830 [QDA47140.1]
  FHY70_21895 (WcaE) [QDA49830.1]
  FHY70_14095 (BcsA) [QDA48411.1]
  FHY70_20890 (ArnC) [QDA49647.1]
GT4
  FHY70_21950 (WcaL) [QDA49840.1]
  FHY70_13360 [QDA48279.1]
  FHY70_13535 [QDA48310.1]
  FHY70_22045 [QDA49858.1]
  FHY70_13340 [QDA48275.1]
  FHY70_21980 [QDA49846.1]
  FHY70_22050 [QDA49859.1]
  FHY70_21920 (WcaI) [QDA49834.1]
GT4+GT4+GT4
  FHY70_22040 [QDA49857.1]
GT5
  FHY70_14745 (GlgA) [QDA48532.1]
GT8
  FHY70_13545 (WaaO) [QDA48312.1]
  FHY70_13550 [QDA48313.1]
  FHY70_13560 [QDA48315.1]
GT9
  FHY70_13575 (RfaC) [QDA48318.1]
  FHY70_13580 (RfaF) [QDA48319.1]
  FHY70_13530 (RfaQ) [QDA48309.1]
GT19
  FHY70_07555 (LpxB) [QDA47263.1]
GT20
  FHY70_23100 (OtsA) [QDA50039.1]
GT26
  FHY70_12420 (RffM) [QDA48118.1]
GT28
  FHY70_08010 (MurG) [QDA47346.1]
GT30
  FHY70_13525 [QDA48308.1]
GT35
  FHY70_14750 [QDA48533.1]
  FHY70_14815 (MalP) [QDA48544.1]
GT51
  FHY70_15830 (MtgA) [QDA48735.1]
  FHY70_19330 (PbpC) [QDA49358.1]
  FHY70_07715 (MrcB) [QDA47293.1]
  FHY70_14920 (MrcA) [QDA48565.1]
GT56
  FHY70_12430 (RffT) [QDA48120.1]
GT83
  FHY70_20875 (ArnT) [QDA49644.1]
GT119
  FHY70_05595 (MrdB) [QDA46918.1]
  FHY70_08015 (FtsW) [QDA47347.1]
GT120
  FHY70_12425 (WzyE) [QDA48119.1]
GT121
  FHY70_13570 [QDA48317.1]
GT137
  FHY70_13345 [QDA48276.1]
GTnc
  FHY70_21885 (WcaC) [QDA49828.1]
CE4+GH153
  FHY70_03290 (PgaB) [QDA46506.1]
CE8
  FHY70_04905 [QDA46804.1]
CE9
  FHY70_05395 (NagA) [QDA46887.1]
  FHY70_16195 (NagA) [QDA48802.1]
CE11
  FHY70_07980 (LpxC) [QDA47340.1]
CEnc
  FHY70_09050 [QDA47531.1]
CBM5+CBM5+CBM5+CBM5+CBM5+GH18
  FHY70_15215 (ChiA) [QDA48622.1]
CBM34+GH13
  FHY70_06640 (MalZ) [QDA47107.1]
CBM48+GH13
  FHY70_14735 (GlgX) [QDA48530.1]
  FHY70_14730 (GlgB) [QDA48529.1]
CBM50
  FHY70_23295 (MepM) [QDA50076.1]
  FHY70_17605 [QDA49056.1]
  FHY70_18725 (KbP) [QDA49252.1]
  FHY70_18320 (NlpD) [QDA49177.1]